EMBL GEMs Desulfofustis glycolicus DSM 9705: Alanine and Aspartate Metabolism
Organism: Desulfofustis glycolicus DSM 9705
8 reactions and 15 genes.
The model file names no subsystems; reactions are grouped by the subsystem or pathway that their identifiers have in BiGG, VMH, KEGG or MetaCyc, so a group may be only a fragment of its pathway.

reaction | equation | compartment | EC | gene rule | PMID
ALAR: Alanine racemase | L-Alanine <=> D-Alanine | cytosol | 5.1.1.1 | WP_073375883.1 | -
ALATA_L: L-alanine transaminase | 2-Oxoglutarate + L-Alanine <=> L-Glutamate + Pyruvate | cytosol | 2.6.1.2 | WP_073373131.1 or WP_073374759.1 or WP_073374940.1 | -
ASPTA: Aspartate transaminase | 2-Oxoglutarate + L-Aspartate <=> L-Glutamate + Oxaloacetate | cytosol | 2.6.1.1 | WP_073373131.1 or WP_073374010.1 or WP_073374940.1 or WP_073375692.1 or WP_073377325.1 or WP_073377567.1 or WP_073379071.1 | -
ASNNpp: L-asparaginase | L-Asparagine + H2O => L-Aspartate + Ammonium | periplasm | 3.5.1.38 | WP_073373433.1 | -
ASNN: L-asparaginase | L-Asparagine + H2O => L-Aspartate + Ammonium | cytosol | 3.5.1.38 | WP_073373433.1 | -
ASNS1: Asparagine synthase (glutamine-hydrolysing) | L-Aspartate + ATP + L-Glutamine + H2O => AMP + L-Asparagine + L-Glutamate + H+ + Diphosphate | cytosol | 6.3.5.4 | WP_073376527.1 or WP_073378143.1 | -
ASPO1: L-aspartate oxidase | L-Aspartate + H2O + O2 => Hydrogen peroxide + Ammonium + Oxaloacetate | cytosol | 1.4.3.2 | WP_073373663.1 or WP_073376225.1 | -
ASPT: L-aspartase | L-Aspartate => Fumarate + Ammonium | cytosol | 4.3.1.1 | WP_084540841.1 | -

Genes: WP_073375883.1, WP_073373131.1, WP_073374759.1, WP_073374940.1, WP_073373433.1, WP_073376527.1, WP_073378143.1, WP_073373663.1, WP_073376225.1, WP_084540841.1, WP_073374010.1, WP_073375692.1, WP_073377325.1, WP_073377567.1, WP_073379071.1